EMBL GEMs Pluralibacter gergoviae FB2: Reactions with no subsystem
Organism: Pluralibacter gergoviae FB2
19 reactions and 21 genes.

reaction | equation | compartment | EC | gene rule | PMID
ALCD3: Alcohol dehydrogenase (propanol) | NAD+ + 1-Propanol ⇌ H+ + NADH + Propanal | cytosol | 1.1.1.202 | WP_043081358.1 or WP_043081502.1 | -
CMLDC: 4 carboxymuconolactone decarboxylase | 4-Carboxymuconolactone → CO2 + H+ + 5-Oxo-4,5-dihydrofuran-2-acetate | cytosol | 4.1.1.44 | A8H26_RS13205 [WP_043084958_1] | -
FLDO: NAD(P)H-flavin oxidoreductase | Reduced FMN + NADP+ → FMN + H+ + NADPH | cytosol | 1.5.1.39 | WP_043083896.1 | -
FLDR: Flavodoxin reductase (NADPH) | H+ + NADPH + Flavodoxin (oxidized) - obsolete → NADP+ + Flavodoxin (reduced) - obsolete | cytosol | 1.19.1.1, 1.19.1. | (A8H26_RS02960 [WP_043081097_1] and fklB [WP_043081877_1]) or (A8H26_RS02960 [WP_043081097_1] and WP_043082123.1) or (WP_043081316.1 and WP_043086431.1) or (WP_043081316.1 and WP_071883419.1) | -
GRXR: Glutaredoxin reductase | Glutaredoxin (oxidized) + 2 Reduced glutathione → Glutaredoxin (reduced) + Oxidized glutathione | cytosol | 1.8.4.2 | WP_043081079.1 or A8H26_RS18260 [WP_043083664_1] or WP_043084899.1 | -
SCYSSL_1: SCYSSL | 2 Reduced glutathione + S-Sulfo-L-cysteine ⇌ L-Cysteine + Oxidized glutathione + H+ + Sulfite | cytosol | - | - | -
Growth: Biomass reaction | 0.000215957 10-Formyltetrahydrofolate + 0.497466 L-Alanine + 0.000215957 S-Adenosyl-L-methionine + 0.286451 L-Arginine + 0.233442 L-Asparagine + 0.233442 L-Aspartate + 52.4155 ATP + 0.00504062 Calcium + 0.00504062 Chloride + 0.000557809 CoA + 9.68419e-05 Co2+ + 0.129292 CTP + 0.000686609 Cu2+ + 0.0886878 L-Cysteine + 0.0253397 DATP + 0.0261638 DCTP + 0.0261638 DGTP + 0.0253397 DTTP + 0.000215957 FAD + 0.00650293 Fe2+ + 0.00756142 Fe3+ + 0.254849 L-Glutamine + 0.254849 L-Glutamate + 0.59329 Glycine + 0.208303 GTP + 47.0666 H2O + 0.0917461 L-Histidine + 0.281354 L-Isoleucine + 0.189029 Potassium + 0.436303 L-Leucine + 0.332324 L-Lysine + 0.148832 L-Methionine + 0.00840103 Magnesium + 0.000215957 5,10-Methylenetetrahydrofolate + 0.000669178 Mn2+ + 9.68419e-05 Menaquinol 8 + 0.00177318 NAD+ + 0.000432883 NADP+ + 0.179414 L-Phenylalanine + 0.214074 L-Proline + 0.000215957 Pyridoxal 5'-phosphate + 0.000215957 Riboflavin + 0.208977 L-Serine + 0.004201 Sulfate + 0.000215957 5,6,7,8-Tetrahydrofolate + 0.000215957 Thiamine diphosphate + 0.245675 L-Threonine + 0.0550478 L-Tryptophan + 0.133541 L-Tyrosine + 0.0968419 Undecaprenyl-diphospho-N-acetylmuramoyl-(N-acetylglucosamine)-L-ala-D-glu-meso-2,6-diaminopimeloyl-D-ala-D-ala + 0.139553 UTP + 0.409798 L-Valine + 0.000330231 Zinc → 52.2462 ADP + 52.2462 H+ + 52.242 Phosphate + 0.749462 Diphosphate | cytosol | - | - | -
KARA1i: Acetohydroxy acid isomeroreductase | (S)-2-Acetolactate + H+ + NADPH → (R)-2,3-Dihydroxy-3-methylbutanoate + NADP+ | cytosol | 1.1.1.86 | ilvC [WP_043081553_1] | -
KAT2: 3-ketoacyl-CoA thiolase | 3-Oxohexanoyl-CoA + CoA → Acetyl-CoA + Butanoyl-CoA | cytosol | 2.3.1.9 | fadA [WP_043081617_1] or WP_043082645.1 | -
KAT3: 3-ketoacyl-CoA thiolase | 3-Oxooctanoyl-CoA + CoA → Acetyl-CoA + Hexanoyl-CoA (n-C6:0CoA) | cytosol | 2.3.1.9 | fadA [WP_043081617_1] or WP_043082645.1 | -
KAT4: 3-ketoacyl-CoA thiolase | 3-Oxodecanoyl-CoA + CoA → Acetyl-CoA + Octanoyl-CoA (n-C8:0CoA) | cytosol | 2.3.1.9 | fadA [WP_043081617_1] or WP_043082645.1 | -
KAT5: 3-ketoacyl-CoA thiolase | 3-Oxododecanoyl-CoA + CoA → Acetyl-CoA + Decanoyl-CoA (n-C10:0CoA) | cytosol | 2.3.1.9 | fadA [WP_043081617_1] or WP_043082645.1 | -
KAT6: 3-ketoacyl-CoA thiolase | 3-Oxotetradecanoyl-CoA + CoA → Acetyl-CoA + Dodecanoyl-CoA (n-C12:0CoA) | cytosol | 2.3.1.9 | fadA [WP_043081617_1] or WP_043082645.1 | -
KAT7: 3-ketoacyl-CoA thiolase | 3-Oxohexadecanoyl-CoA + CoA → Acetyl-CoA + Tetradecanoyl-CoA (n-C14:0CoA) | cytosol | 2.3.1.9 | fadA [WP_043081617_1] or WP_043082645.1 | -
NOX: NADH oxidase | H+ + NADH + O2 → Hydrogen peroxide + NAD+ | cytosol | 1.6.3.3 | WP_043081742.1 and WP_043086223.1 | -
OP4ENH3 | H2O + 2-Oxopent-4-enoate → 4-Hydroxy-2-oxopentanoate | cytosol | 4.2.1.80 | WP_043082799.1 | -
HOPNTAL3 | 4-Hydroxy-2-oxopentanoate → Acetaldehyde + Pyruvate | cytosol | 4.1.3.39 | WP_043082276.1 | -
PPTHpp: Phosphonate hydrogenase (periplasm) | H2O + Phosphonate → H2 + Phosphate | periplasm | - | - | -
XYLI2i: Xylose isomerase | D-Fructose → D-Glucose | cytosol | 5.3.1.5 | WP_043081040.1 | -

Genes: WP_043081358.1, WP_043081502.1, A8H26_RS13205, WP_043083896.1, A8H26_RS02960, fklB, WP_043082123.1, WP_043081316.1, WP_043086431.1, WP_071883419.1, WP_043081079.1, A8H26_RS18260, WP_043084899.1, WP_043082276.1, ilvC, fadA, WP_043082645.1, WP_043081742.1, WP_043086223.1, WP_043082799.1, WP_043081040.1